A KEGG organism pathway
Organism: Rhopalosiphum maidis (corn leaf aphid) (Eukaryotes > Animals > Insects > other Insecta)
Derived from the reference map by orthology, which does not show that the pathway is active here.

## Interactions and regulation (reference wiring, genes placed by orthology)
Key: -> activation, -| inhibition, => induced expression, =| repressed expression, --- binding, -+- dissociation, ..> indirect effect, -/- lost interaction, ... state change.
Cob(II)alamin --- 113548594 [MMADHC]
Cob(II)alamin -> 113548594 [MMADHC] (binding/association)
113548594 [MMADHC] ... Cob(II)alamin

## Genes
113548594: methylmalonic aciduria and homocystinuria type D protein, mitochondrial [K26006]
rdgBbeta (113550348): host cell factor 1 isoform X1 [K14966]
113560245: peroxiredoxin 1 [K13279; EC 1.11.1.24]

Name of this pathway: Cobalamin transport and metabolism - Rhopalosiphum maidis (corn leaf aphid)
KEGG pathway rmd04980
Class: Organismal Systems > Digestive system
